# Protein biosynthesis > organelle machinery > plastidial ribosome > small ribosomal subunit proteome > component psRPS1

Organism: Chlamydomonas reinhardtii
Source: MapMan bin assignment (PLAZA 5.0)

Genes assigned to this bin (1):
- CHLRE_09g394750v5 (uncharacterized protein)

Identifier: 17.7.2.2.1
Parent bin: Protein biosynthesis > organelle machinery > plastidial ribosome > small ribosomal subunit proteome
